# Teichoic acid biosynthesis - Zoogloeaceae bacteirum Par-f-2
KEGG pathway zpa00552
Organism: Zoogloeaceae bacteirum Par-f-2 (Prokaryotes > Bacteria > Betaproteobacteria > unclassified Zoogloeaceae)
Projected from a reference pathway through KEGG orthologs, so not all of it need apply to this organism.
Class: Metabolism > Glycan biosynthesis and metabolism

## Reactions
  di-trans,poly-cis-Undecaprenyl diphosphate => di-trans,poly-cis-Undecaprenyl phosphate. di-trans,poly-cis-Undecaprenyl diphosphate + H2O <=> di-trans,poly-cis-Undecaprenyl phosphate + Orthophosphate (R05627, EC 3.6.1.27). Catalysed by undecaprenyl-diphosphatase: C3497_12645.
  UDP-N-acetyl-alpha-D-glucosamine => UDP-2-acetamido-4-dehydro-2,6-dideoxyglucose. UDP-N-acetyl-alpha-D-glucosamine <=> UDP-2-acetamido-4-dehydro-2,6-dideoxyglucose + H2O (R10266, EC 4.2.1.135). Catalysed by UDP-N-acetylglucosamine 4,6-dehydratase: C3497_09670.
  UDP-D-glucose + 1,2-Diacyl-sn-glycerol => alpha-Glc-DAG. UDP-D-glucose + 1,2-Diacyl-sn-glycerol <=> UDP + alpha-Glc-DAG (R12902, EC 2.4.1.337). Catalysed by 1,2-diacylglycerol 3-alpha-glucosyltransferase: C3497_02980.
